MapMan bin: Protein modification > phosphorylation > protein serine/threonine phosphatase superfamily > PPM/PP2C Mn/Mg-dependent phosphatase families > clade E phosphatase
Species: Micromonas commoda
Database: MapMan bin assignment (PLAZA 5.0)
Identifier: 18.4.25.2.5
Parent bin: Protein modification > phosphorylation > protein serine/threonine phosphatase superfamily > PPM/PP2C Mn/Mg-dependent phosphatase families

Genes assigned to this bin (2):
- MCO06G065
- MCO04G120
